Organism: Streptomyces pristinaespiralis ATCC 25486. Proteins placed by automatic annotation (unreviewed entries).

Sub-pathway: UDP-alpha-D-glucuronate from UDP-alpha-D-glucose
Step 1 of 1: UDP-glucose 6-dehydrogenase (EC 1.1.1.22). Genes: SSDG_05065 (B5HIS8)
  UDP-alpha-D-glucose + 2 NAD(+) + H2O = UDP-alpha-D-glucuronate + 2 NADH + 3 H(+) [RHEA:23596]

Pathway: UDP-alpha-D-glucuronate biosynthesis (nucleotide-sugar biosynthesis) in Streptomyces pristinaespiralis ATCC 25486.
